# Polyketide sugar unit biosynthesis - Ketogulonicigenium vulgare Y25
KEGG pathway kvu00523
Organism: Ketogulonicigenium vulgare Y25 (Prokaryotes > Bacteria > Alphaproteobacteria > Ketogulonicigenium)
The steps and any description are KEGG's general ones. This genome's genes are matched to them by orthology.
Class: Metabolism > Metabolism of terpenoids and polyketides

## dTDP-L-Rha biosynthesis, Glc-1P => dTDP-L-Rha (module M00793, complete in this genome)
(1) D-Glucose 1-phosphate => dTDP-glucose. dTTP + D-Glucose 1-phosphate <=> Diphosphate + dTDP-glucose (R02328, EC 2.7.7.24). Catalysed by glucose-1-phosphate thymidylyltransferase: EIO_0054.
(2) dTDP-glucose => dTDP-4-oxo-6-deoxy-D-glucose. dTDP-glucose <=> dTDP-4-oxo-6-deoxy-D-glucose + H2O (R06513, EC 4.2.1.46). Catalysed by dTDP-glucose 4,6-dehydratase: EIO_2670.
(3) dTDP-4-oxo-6-deoxy-D-glucose <=> dTDP-4-dehydro-beta-L-rhamnose (R06514, EC 5.1.3.13). Catalysed by dTDP-4-dehydrorhamnose 3,5-epimerase: EIO_2669.
(4) dTDP-4-dehydro-beta-L-rhamnose => dTDP-L-rhamnose. dTDP-L-rhamnose + NADP+ <=> dTDP-4-dehydro-beta-L-rhamnose + NADPH + H+ (R02777, EC 1.1.1.133). Catalysed by dTDP-4-dehydrorhamnose reductase: EIO_0055.

## Compounds on the reference map, across all species
D-Glucose 1-phosphate; dTDP-4-dehydro-beta-L-rhamnose; dTDP-glucose; dTDP-6-deoxy-beta-L-talose; dTDP-L-rhamnose; dTDP-4-amino-4,6-dideoxy-D-glucose; dTDP-D-glucuronate; dTDP-3,4-dioxo-2,6-dideoxy-D-glucose; dTDP-D-fucose; dTDP-4-dimethylamino-4,6-dideoxy-5-C-methyl-D-allose; dTDP-4-oxo-5-C-methyl-L-rhamnose; dTDP-4-amino-4,6-dideoxy-5-C-methyl-D-allose; dTDP-4-oxo-6-deoxy-D-glucose; dTDP-3-oxo-6-deoxy-D-glucose; dTDP-3-oxo-4,6-dideoxy-D-glucose; dTDP-3-amino-3,4,6-trideoxy-D-glucose; dTDP-D-desosamine; dTDP-6-deoxy-D-allose; dTDP-3-methyl-4-oxo-2,6-dideoxy-L-allose; dTDP-L-mycarose; Maltol; dTDP-L-megosamine; dTDP-L-olivose; dTDP-L-oleandrose; dTDP-4-oxo-2,6-dideoxy-D-glucose; dTDP-3-amino-3,6-dideoxy-D-glucose; dTDP-4-oxo-6-deoxy-D-allose; dTDP-4-oxo-2,6-dideoxy-L-mannose; dTDP-4-oxo-2,6-dideoxy-D-allose; dTDP-D-mycaminose; dTDP-3-amino-2,3,6-trideoxy-4-keto-D-glucose; dTDP-5-dimethyl-L-lyxose; dTDP-3-oxo-2,6-dideoxy-D-glucose; dTDP-2,6-dideoxy-D-kanosamine; dTDP-D-angolosamine; dTDP-4-oxo-2,3,6-trideoxy-D-glucose; dTDP-4-amino-2,3,4,6-tetradeoxy-D-glucose; dTDP-D-forosamine; dTDP-3-methyl-4-oxo-2,6-dideoxy-D-glucose; dTDP-3-amino-3,6-dideoxy-alpha-D-galactopyranose; dTDP-3-dimethylamino-3,6-dideoxy-alpha-D-galactopyranose; dTDP-3-dehydro-6-deoxy-alpha-D-galactopyranose; dTDP-3-acetamido-3,6-dideoxy-alpha-D-galactopyranose; dTDP-alpha-D-fucofuranose; dTDP-3-O-methyl-4-oxo-2,6-dideoxy-L-mannose; dTDP-3-N,N-dimethylamino-2,3,6-trideoxy-4-keto-D-glucose; dTDP-3-N,N-dimethylamino-4-oxo-2,3,6-trideoxy-L-allose; dTDP-4-hydroxyamino-4,6-dideoxy-alpha-D-glucose; dTDP-4-deoxy-4-thio-alpha-D-digitoxose; dTDP-3-O-methyl-beta-L-rhamnose; dTDP-4-oxo-alpha-D-xylose; dTDP-4-oxo-2-deoxy-alpha-D-pentos-2-ene; dTDP-4-oxo-2-deoxy-beta-L-xylose; dTDP-4-amino-2,4-dideoxy-beta-L-xylose; dTDP-4-methylamino-2,4-dideoxy-beta-L-xylose; dTDP-4-ethylamino-3-O-methyl-2,4-dideoxy-L-threo-pentopyranose; dTDP-3-methyl-4-oxo-alpha-D-ribopyranose; dTDP-madurosamine

## Modules complete in this genome
- dTDP-L-Rha biosynthesis, Glc-1P => dTDP-L-Rha (M00793)

## Related pathways
- Novobiocin biosynthesis; Amino sugar and nucleotide sugar metabolism; Streptomycin biosynthesis
